Pathway: Glutathione metabolism - Enterobacter pasteurii
KEGG pathway ept00480
Organism: Enterobacter pasteurii (Prokaryotes > Bacteria > Enterobacteria > Enterobacter)
Genes are placed on KEGG's reference pathway by orthology. The organism may not use every step.
Class: Metabolism > Metabolism of other amino acids

Glutathione biosynthesis, glutamate => glutathione (module M00118, complete in this genome):
1) L-Glutamate => gamma-L-Glutamyl-L-cysteine. ATP + L-Glutamate + L-Cysteine <=> ADP + Orthophosphate + gamma-L-Glutamyl-L-cysteine (R00894, EC 6.3.2.2). Catalysed by glutamate---cysteine ligase: gshA (HWQ17_18610); glutamate---cysteine ligase / carboxylate-amine ligase: HWQ17_07045.
2) gamma-L-Glutamyl-L-cysteine => Glutathione. ATP + gamma-L-Glutamyl-L-cysteine + Glycine <=> ADP + Orthophosphate + Glutathione (R00497, EC 6.3.2.3). Catalysed by glutathione synthase: gshB (HWQ17_17325).

Further reactions:
* 5-Oxoproline => L-Glutamate. ATP + 5-Oxoproline + 2 H2O <=> ADP + Orthophosphate + L-Glutamate (R00251, EC 3.5.2.9). Catalysed by 5-oxoprolinase (ATP-hydrolysing) subunit A: pxpA (HWQ17_06275); 5-oxoprolinase (ATP-hydrolysing) subunit B: pxpB (HWQ17_06285); 5-oxoprolinase (ATP-hydrolysing) subunit C: HWQ17_06280.
* NADPH + Glutathione disulfide => NADP+ + Glutathione. 2 Glutathione + NADP+ <=> Glutathione disulfide + NADPH + H+ (R00115, EC 1.8.1.7). Catalysed by glutathione reductase (NADPH): gorA (HWQ17_14535).
* Glutathione => Glutathione disulfide. Hydrogen peroxide + 2 Glutathione <=> Glutathione disulfide + 2 H2O (R00274, EC 1.11.1.9). Catalysed by glutathione peroxidase: HWQ17_03545.
* Glutathione => Cys-Gly + L-Glutamate. Glutathione + H2O <=> Cys-Gly + L-Glutamate (R00494, EC 3.4.19.13). Catalysed by gamma-glutamyltranspeptidase / glutathione hydrolase: ggt (HWQ17_14855).
* Cys-Gly => Glycine + L-Cysteine. Cys-Gly + H2O <=> L-Cysteine + Glycine (R00899, EC 3.4.11.1, 3.4.11.2, 3.4.11.23, 3.4.13.-). Catalysed by leucyl aminopeptidase: pepA (HWQ17_15945), HWQ17_19725; aminopeptidase N: pepN (HWQ17_05005); dipeptidase D: pepD (HWQ17_08055); PepB aminopeptidase: pepB (HWQ17_19435).
* Glutathione + L-Amino acid => (5-L-Glutamyl)-L-amino acid + Cys-Gly. Glutathione + L-Amino acid <=> Cys-Gly + (5-L-Glutamyl)-L-amino acid (R01262, EC 2.3.2.2). Catalysed by gamma-glutamyltranspeptidase / glutathione hydrolase: ggt.
* Spermidine + Glutathione => Glutathionylspermidine. ATP + Glutathione + Spermidine <=> ADP + Orthophosphate + Glutathionylspermidine (R01917, EC 6.3.1.8). Catalysed by glutathionylspermidine amidase/synthetase: gss (HWQ17_17130).
* Glutathionylspermidine => Spermidine + Glutathione. Glutathionylspermidine + H2O <=> Glutathione + Spermidine (R01918, EC 3.5.1.78). Catalysed by glutathionylspermidine amidase/synthetase: gss.
* RX + Glutathione => R-S-Glutathione. RX + Glutathione <=> Halide + R-S-Glutathione (R03522, EC 2.5.1.18). Catalysed by glutathione S-transferase: gstA (HWQ17_03095), HWQ17_05565, HWQ17_11420, yfcF (HWQ17_20300).
* R-S-Glutathione => R-S-Cysteinylglycine + L-Glutamate. R-S-Glutathione + H2O <=> R-S-Cysteinylglycine + L-Glutamate (R03916, EC 2.3.2.2). Catalysed by gamma-glutamyltranspeptidase / glutathione hydrolase: ggt.
* R-S-Cysteinylglycine => S-Substituted L-cysteine + Glycine. R-S-Cysteinylglycine + H2O <=> S-Substituted L-cysteine + Glycine (R04951, EC 3.4.11.1, 3.4.11.2, 3.4.11.23, 3.4.13.-). Catalysed by leucyl aminopeptidase: pepA, HWQ17_19725; aminopeptidase N: pepN; dipeptidase D: pepD; PepB aminopeptidase: pepB.
* Glutathione <=> Cys-Gly + 5-Oxoproline (R11861, EC 4.3.2.7). Catalysed by glutathione-specific gamma-glutamylcyclotransferase: HWQ17_00325.
* NADP+ => NADPH. Isocitrate + NADP+ <=> 2-Oxoglutarate + CO2 + NADPH + H+ (R00267, EC 1.1.1.42). Catalysed by isocitrate dehydrogenase: icd (HWQ17_03990).
* NADP+ => NADPH. 6-Phospho-D-gluconate + NADP+ <=> D-Ribulose 5-phosphate + CO2 + NADPH + H+ (R01528, EC 1.1.1.44). Catalysed by 6-phosphogluconate dehydrogenase: gndA (HWQ17_21340).
* NADP+ => NADPH. beta-D-Glucose 6-phosphate + NADP+ <=> D-Glucono-1,5-lactone 6-phosphate + NADPH + H+ (R02736, EC 1.1.1.363, 1.1.1.49). Catalysed by glucose-6-phosphate 1-dehydrogenase: zwf (HWQ17_22290).
* L-Ornithine => Putrescine. L-Ornithine <=> Putrescine + CO2 (R00670, EC 4.1.1.17). Catalysed by ornithine decarboxylase: speF (HWQ17_06340), HWQ17_17190.
* Putrescine => Spermidine. S-Adenosylmethioninamine + Putrescine <=> 5'-Methylthioadenosine + Spermidine (R01920, EC 2.5.1.16). Catalysed by spermidine synthase: speE (HWQ17_08740).
* Cadaverine => Aminopropylcadaverine. S-Adenosylmethioninamine + Cadaverine <=> 5'-Methylthioadenosine + Aminopropylcadaverine (R08359, EC 2.5.1.16). Catalysed by spermidine synthase: speE.

Modules complete in this genome:
* Glutathione biosynthesis, glutamate => glutathione (M00118)
